MapMan bin: Cell cycle organisation > cell cycle control > cyclin-dependent regulation > cyclin activities > cyclin (CYCA)
Species: Aquilegia oxysepala
Database: MapMan bin assignment (PLAZA 5.0)
Identifier: 13.1.1.1.1
Parent bin: Cell cycle organisation > cell cycle control > cyclin-dependent regulation > cyclin activities

Genes assigned to this bin (4):
Aqoxy7G01884, Aqoxy4G01381, Aqoxy7G03781, Aqoxy5G01128
